Organism: Botrytis paeoniae. Proteins placed by automatic annotation (unreviewed entries).

Member: very-long-chain (3R)-3-hydroxyacyl-CoA dehydratase (EC 4.2.1.134). Genes: BPAE_0152g00030 (A0A4Z1FHT4)
  a very-long-chain (3R)-3-hydroxyacyl-CoA = a very-long-chain (2E)-enoyl-CoA + H2O [RHEA:45812]
Member: very-long-chain 3-oxoacyl-CoA reductase (EC 1.1.1.330). Genes: BPAE_0081g00090 (A0A4Z1FKY5)
  a very-long-chain (3R)-3-hydroxyacyl-CoA + NADP(+) = a very-long-chain 3-oxoacyl-CoA + NADPH + H(+) [RHEA:48680]

Pathway: fatty acid biosynthesis (lipid metabolism) in Botrytis paeoniae.
